Organism: Paenibacillus tyrphae. Proteins placed by automatic annotation (unreviewed entries).

Sub-pathway: D-alanine from L-alanine
Step 1 of 1: alanine racemase (EC 5.1.1.1). Genes: ET33_09430 (A0A081P1B6), ET33_00510 (A0A081PB56)
  L-alanine = D-alanine [RHEA:20249]

Pathway: D-alanine biosynthesis (amino-acid biosynthesis) in Paenibacillus tyrphae.
